Vegetative structure development

Organism: Arabidopsis thaliana
Source: Plant Reactome R-ATH-9031670; GO: developmental vegetative growth (GO:0080186)

Inferred computationally, by protein orthology, from the curated rice pathway; names of forms and residue numbers follow that pathway's proteins.

Part of: Growth and developmental processes
Child pathways:
- Root structure development

Participating genes (sub-pathways included) (59): A/N-InvD, A/N-InvF, AFH1, ARF12, ARF13, ARF14, ARF15, ARF20, ARF21, ARF22, AT1G05960, AT1G24320, AT2G18180, AT2G21130, AT2G43800, AT3G07540, AT3G45810, AT5G48360, AT5G60010, AXR3, CHR4, CINV1, CINV2, DGL1, ETT, EXPA18, EXPA7, FAS1, GATB, GCS1, GNA1, GRH1, HAB1, HAB2, IAA14, IAA16, IAA18, IAA26, IAA7, KOR2, LAX1, LBD13, LBD15, MKK4, MKK5, MPK10, MPK3, MPK6, ORC3, OST1, ROC1, SFH12, SNRK2.2, SNRK2.3, TIR1, TOP1ALPHA, TOP1BETA, XT1, XT2